A KEGG organism pathway
Organism: Prionailurus viverrinus (fishing cat) (Eukaryotes > Animals > Mammals > Carnivora)
Projected from a reference pathway through KEGG orthologs, so not all of it need apply to this organism.

[Interactions and regulation (reference wiring, genes placed by orthology)]
* CD40LG activates CD40.
* 125168154 [IGH]/125168156 [IGH] binds FCER1A group (FCER1A, FCER1G, 125146590 [MS4A2], 125147054 [MS4A2], 125176005 [MS4A2]).

[Genes]
* TNF (125165327): tumor necrosis factor [K03156]
* CD40 (125161911): tumor necrosis factor receptor superfamily member 5 isoform X1 [K03160]
* CD40LG (125156928): CD40 ligand [K03161]
* IL5 (125160828): interleukin-5 [K05428]
* IL4 (125171069): interleukin-4 [K05430]
* IL9 (125174967): interleukin 9 [K05432]
* IL13 (125171790): interleukin-13 isoform X1 [K05435]
* IL10 (125155666): interleukin-10 isoform X1 [K05443]
* 125165363: HLA class II histocompatibility antigen, DM beta chain isoform X1 [K06752]
* 125165364: HLA class II histocompatibility antigen, DM alpha chain isoform X1 [K06752]
* 125165420: DLA class II histocompatibility antigen, DR-1 beta chain-like [K06752]
* 125165421: HLA class II histocompatibility antigen, DR alpha chain-like [K06752]
* 125165749: DLA class II histocompatibility antigen, DR-1 beta chain [K06752]
* 125165819: HLA class II histocompatibility antigen, DO alpha chain [K06752]
* 125165820: LOW QUALITY PROTEIN: HLA class II histocompatibility antigen, DP beta 1 chain-like [K06752]
* 125165821: LOW QUALITY PROTEIN: HLA class II histocompatibility antigen, DP alpha 1 chain [K06752]
* 125165833: DLA class II histocompatibility antigen, DR-1 beta chain-like [K06752]
* 125166246: HLA class II histocompatibility antigen, DO beta chain-like isoform X1 [K06752]
* 125166290: HLA class II histocompatibility antigen, DR alpha chain-like [K06752]
* 125166723: HLA class II histocompatibility antigen, DR alpha chain [K06752]
* 125168154: immunoglobulin heavy chain [K06856]
* 125168156: immunoglobulin heavy chain [K06856]
* FCER1G (125155133): high affinity immunoglobulin epsilon receptor subunit gamma [K07983]
* FCER1A (125155710): high affinity immunoglobulin epsilon receptor subunit alpha [K08089]
* 125146590: membrane-spanning 4-domains subfamily A member 3-like [K08090]
* 125147054: membrane-spanning 4-domains subfamily A member 3-like [K08090]
* 125176005: high affinity immunoglobulin epsilon receptor subunit beta-like [K08090]

This pathway is Asthma - Prionailurus viverrinus (fishing cat).
KEGG pathway pviv05310
Class: Human Diseases > Immune disease
